Organism: Aspergillus ochraceoroseus. Proteins placed by automatic annotation (unreviewed entries).

Other members. Genes: AOCH_005805 (A0A0F8U4Q5), AOCH_001642 (A0A0F8U891)

Pathway: selenocysteinyl-tRNA(Sec) biosynthesis (aminoacyl-trna biosynthesis) in Aspergillus ochraceoroseus.
